Tricarboxylic acid cycle in Sphingomonas cavernae

Class: Carbohydrate metabolism. Proteins placed by automatic annotation (unreviewed entries).

Sub-pathway: isocitrate from oxaloacetate
Step 1 of 2: citrate synthase (unknown stereospecificity) (EC 2.3.3.16); citrate (Si)-synthase (EC 2.3.3.1). Genes: D3876_12515 (A0A418WLU4)
  oxaloacetate + acetyl-CoA + H2O = citrate + CoA + H(+) [RHEA:16845]
Step 2 of 2: aconitate hydratase (EC 4.2.1.3); 2-methylisocitrate dehydratase (EC 4.2.1.99). Genes: acnA (D3876_06345, A0A418WRQ3)
  citrate = D-threo-isocitrate [RHEA:10336]
  (2S,3R)-3-hydroxybutane-1,2,3-tricarboxylate = 2-methyl-cis-aconitate + H2O [RHEA:17941]

Sub-pathway: succinate from succinyl-CoA (ligase route)
Step 1 of 1: succinate--CoA ligase (ADP-forming) (EC 6.2.1.5); succinate--CoA ligase (GDP-forming) (EC 6.2.1.4). Genes: sucD (D3876_09330, A0A418WK89)
  succinate + ATP + CoA = succinyl-CoA + ADP + phosphate [RHEA:17661]
  GTP + succinate + CoA = succinyl-CoA + GDP + phosphate [RHEA:22120]
Step 1 of 1: succinate--CoA ligase (ADP-forming) (EC 6.2.1.5); succinate--CoA ligase (GDP-forming) (EC 6.2.1.4); malate--CoA ligase (EC 6.2.1.9). Genes: sucC (D3876_03045, A0A418WQ48)
  succinate + ATP + CoA = succinyl-CoA + ADP + phosphate [RHEA:17661]
  GTP + succinate + CoA = succinyl-CoA + GDP + phosphate [RHEA:22120]
  (S)-malate + ATP + CoA = (S)-malyl-CoA + ADP + phosphate [RHEA:26193]

Sub-pathway: fumarate from succinate (eukaryal route)
Step 1 of 1: succinate dehydrogenase (EC 1.3.5.1). Genes: D3876_09260 (A0A418WK60), D3876_09305 (A0A418WK90)
  a quinone + succinate = fumarate + a quinol [RHEA:40523]

Sub-pathway: (S)-malate from fumarate
Step 1 of 1: fumarate hydratase (EC 4.2.1.2). Genes: fumC (D3876_04135, A0A418WQI8)
  (S)-malate = fumarate + H2O [RHEA:12460]

Not placed at a step:
Other members. Genes: sdhD (D3876_09255, A0A418WK55)
